Organism: Cellulosimicrobium cellulans F16. Proteins placed by automatic annotation (unreviewed entries).

Member: glycine hydroxymethyltransferase (EC 2.1.2.1). Genes: glyA (M768_05935, A0A0M0FAE1)
  (6R)-5,10-methylene-5,6,7,8-tetrahydrofolate + glycine + H2O = (6S)-5,6,7,8-tetrahydrofolate + L-serine [RHEA:15481]
Member: methylenetetrahydrofolate reductase (NADH) (EC 1.5.1.54); methylenetetrahydrofolate reductase [NAD(P)H] (EC 1.5.1.20). Genes: M768_10545 (A0A0M0F840)
  (6S)-5-methyl-5,6,7,8-tetrahydrofolate + NAD(+) = (6R)-5,10-methylene-5,6,7,8-tetrahydrofolate + NADH + H(+) [RHEA:19821]
Member: methenyltetrahydrofolate cyclohydrolase (EC 3.5.4.9); methylenetetrahydrofolate dehydrogenase (NADP(+)) (EC 1.5.1.5). Genes: folD (M768_05940, A0A0M0FDJ7)
  (6R)-5,10-methenyltetrahydrofolate + H2O = (6R)-10-formyltetrahydrofolate + H(+) [RHEA:23700]
  (6R)-5,10-methylene-5,6,7,8-tetrahydrofolate + NADP(+) = (6R)-5,10-methenyltetrahydrofolate + NADPH [RHEA:22812]

Pathway: tetrahydrofolate interconversion (one-carbon metabolism) in Cellulosimicrobium cellulans F16.
